Propanoate metabolism - Spirosoma oryzicola
KEGG pathway soq00640
Organism: Spirosoma oryzicola (Prokaryotes > Bacteria > Bacteroidota > Spirosoma)
The steps and any description are KEGG's general ones. This genome's genes are matched to them by orthology.
Class: Metabolism > Carbohydrate metabolism

Propanoyl-CoA metabolism, propanoyl-CoA => succinyl-CoA (module M00741, partly present):
Step 1: Propanoyl-CoA => (S)-Methylmalonyl-CoA. ATP + Propanoyl-CoA + HCO3- <=> ADP + Orthophosphate + (S)-Methylmalonyl-CoA (R01859, EC 6.4.1.3). Catalysed by propionyl-CoA carboxylase beta subunit: LQ777_12405.
Step 2: (S)-Methylmalonyl-CoA <=> (R)-Methylmalonyl-CoA. (R)-Methylmalonyl-CoA <=> (S)-Methylmalonyl-CoA (R02765, EC 5.1.99.1). Catalysed by methylmalonyl-CoA/ethylmalonyl-CoA epimerase: mce (LQ777_17325).
Step 3: (R)-Methylmalonyl-CoA <=> Succinyl-CoA (R00833, EC 5.4.99.2). Catalysed by methylmalonyl-CoA mutase: scpA (LQ777_03720), LQ777_03725.

Further reactions:
Propanoyl-CoA <=> Propenoyl-CoA. Electron-transferring flavoprotein + Propanoyl-CoA <=> Reduced electron-transferring flavoprotein + Propenoyl-CoA (R04432, EC 1.3.8.1). Catalysed by butyryl-CoA dehydrogenase: LQ777_20380.
Propenoyl-CoA <=> 3-Hydroxypropionyl-CoA. 3-Hydroxypropionyl-CoA <=> Propenoyl-CoA + H2O (R03045, EC 4.2.1.17). Catalysed by 3-hydroxyacyl-CoA dehydrogenase / enoyl-CoA hydratase / 3-hydroxybutyryl-CoA epimerase: LQ777_21430.
Propanoyl-CoA <=> Propionyladenylate. Propionyladenylate + CoA <=> AMP + Propanoyl-CoA (R00926, EC 6.2.1.1). Catalysed by acetyl-CoA synthetase: acs (LQ777_16405).
Propionyladenylate <=> Propanoate. ATP + Propanoate <=> Diphosphate + Propionyladenylate (R01354, EC 6.2.1.1). Catalysed by acetyl-CoA synthetase: acs.
Propanoyl phosphate <=> Propanoyl-CoA. Propanoyl-CoA + Orthophosphate <=> Propanoyl phosphate + CoA (R00921, EC 2.3.1.8). Catalysed by phosphate acetyltransferase: pta (LQ777_11965).
Enzyme N6-(dihydrolipoyl)lysine => Enzyme N6-(lipoyl)lysine. Enzyme N6-(dihydrolipoyl)lysine + NAD+ <=> Enzyme N6-(lipoyl)lysine + NADH + H+ (R07618, EC 1.8.1.4). Catalysed by dihydrolipoyl dehydrogenase: lpdA (LQ777_17265), lpdA (LQ777_22870).
Propanoate <=> Propanoyl phosphate. ATP + Propanoate <=> ADP + Propanoyl phosphate (R01353, EC 2.7.2.1). Catalysed by acetate kinase: LQ777_11960.
Propenoyl-CoA => Propanoyl-CoA. Propanoyl-CoA + NADP+ <=> Propenoyl-CoA + NADPH + H+ (R00919, EC 1.3.1.-). Catalysed by acrylyl-CoA reductase (NADPH): LQ777_24690.
Acetyl-CoA => Malonyl-CoA. ATP + Acetyl-CoA + HCO3- <=> ADP + Orthophosphate + Malonyl-CoA (R00742, EC 6.4.1.2). Catalysed by acetyl-CoA carboxylase, biotin carboxylase subunit: accC (LQ777_01505); acetyl-CoA carboxylase carboxyl transferase subunit alpha: LQ777_18475; acetyl-CoA carboxylase carboxyl transferase subunit beta: accD (LQ777_21785); acetyl-CoA carboxylase biotin carboxyl carrier protein: accB (LQ777_01510).
Succinate <=> Succinyl-CoA. ATP + Succinate + CoA <=> ADP + Orthophosphate + Succinyl-CoA (R00405, EC 6.2.1.5). Catalysed by succinyl-CoA synthetase alpha subunit: sucD (LQ777_20200); succinyl-CoA synthetase beta subunit: sucC (LQ777_13265).
